Thiamine diphosphate biosynthesis in Ferrimonas lipolytica

Class: Cofactor biosynthesis. Proteins placed by automatic annotation (unreviewed entries).

Sub-pathway: thiamine diphosphate from thiamine phosphate
Step 1 of 1: thiamine-phosphate kinase (EC 2.7.4.16). Genes: thiL (HER31_12085, A0A6H1UIF8)
  thiamine phosphate + ATP = thiamine diphosphate + ADP [RHEA:15913]

Not placed at a step:
Member: tRNA uracil 4-sulfurtransferase (EC 2.8.1.4). Genes: thiI (HER31_00930, A0A6H1UBK0)
  [ThiI sulfur-carrier protein]-S-sulfanyl-L-cysteine + a uridine in tRNA + 2 reduced [2Fe-2S]-[ferredoxin] + ATP + H(+) = [ThiI sulfur-carrier protein]-L-cysteine + a 4-thiouridine in tRNA + 2 oxidized [2Fe-2S]-[ferredoxin] + AMP + diphosphate [RHEA:24176]
  [ThiS sulfur-carrier protein]-C-terminal Gly-Gly-AMP + S-sulfanyl-L-cysteinyl-[cysteine desulfurase] + AH2 = [ThiS sulfur-carrier protein]-C-terminal-Gly-aminoethanethioate + L-cysteinyl-[cysteine desulfurase] + A + AMP + 2 H(+) [RHEA:43340]
